# One carbon pool by folate - Aeromicrobium wangtongii
KEGG pathway awn00670
Organism: Aeromicrobium wangtongii (Prokaryotes > Bacteria > Actinomycetota > Aeromicrobium)
Genes are placed on KEGG's reference pathway by orthology. The organism may not use every step.
Class: Metabolism > Metabolism of cofactors and vitamins

## Methionine degradation (module M00035, partly present)
Step 1: L-Methionine => S-Adenosyl-L-methionine. Orthophosphate + Diphosphate + S-Adenosyl-L-methionine <=> ATP + L-Methionine + H2O (R00177, EC 2.5.1.6). Catalysed by S-adenosylmethionine synthetase: metK (NQV15_10025).
Step 2: S-Adenosyl-L-methionine => S-Adenosyl-L-homocysteine. Reaction R04858. No gene is listed for this step.
Step 3: S-Adenosyl-L-homocysteine => L-Homocysteine. S-Adenosyl-L-homocysteine + H2O <=> Adenosine + L-Homocysteine (R00192, EC 3.13.2.1). Catalysed by adenosylhomocysteinase: ahcY (NQV15_04450).
Step 4: L-Serine + L-Homocysteine => L-Cystathionine. L-Serine + L-Homocysteine <=> L-Cystathionine + H2O (R01290, EC 4.2.1.22). Catalysed by cystathionine beta-synthase: NQV15_10550.

## C1-unit interconversion, prokaryotes (module M00140, partly present)
Step 1: Tetrahydrofolate <=> 5,10-Methylenetetrahydrofolate. 5,10-Methylenetetrahydrofolate + Glycine + H2O <=> Tetrahydrofolate + L-Serine (R00945, EC 2.1.2.1). Catalysed by glycine hydroxymethyltransferase: NQV15_00130.
Step 2: 5,10-Methylenetetrahydrofolate <=> 5,10-Methenyltetrahydrofolate. 5,10-Methylenetetrahydrofolate + NADP+ <=> 5,10-Methenyltetrahydrofolate + NADPH (R01220, EC 1.5.1.5). Catalysed by methylenetetrahydrofolate dehydrogenase (NADP+) / methenyltetrahydrofolate cyclohydrolase: NQV15_14575.
Step 3: 5,10-Methenyltetrahydrofolate <=> 10-Formyltetrahydrofolate. 5,10-Methenyltetrahydrofolate + H2O <=> 10-Formyltetrahydrofolate + H+ (R01655, EC 3.5.4.9). Catalysed by methylenetetrahydrofolate dehydrogenase (NADP+) / methenyltetrahydrofolate cyclohydrolase: NQV15_14575.
Step 4: 10-Formyltetrahydrofolate <=> Tetrahydrofolate. Reaction R00943. No gene is listed for this step.

## Further reactions
Betaine aldehyde => Betaine. Betaine aldehyde + NAD+ + H2O <=> Betaine + NADH + 2 H+ (R02565, EC 1.2.1.8). Catalysed by betaine-aldehyde dehydrogenase: NQV15_11545.
Betaine aldehyde => Betaine. Betaine aldehyde + NADP+ + H2O <=> Betaine + NADPH + 2 H+ (R02566, EC 1.2.1.8). Catalysed by betaine-aldehyde dehydrogenase: NQV15_11545.
5-Methyltetrahydrofolate <=> Tetrahydrofolate. 5-Methyltetrahydrofolate + L-Homocysteine <=> Tetrahydrofolate + L-Methionine (R00946, EC 2.1.1.13). Catalysed by 5-methyltetrahydrofolate--homocysteine methyltransferase: metH (NQV15_09415).
Tetrahydrofolate <=> 5,10-Methylenetetrahydrofolate. [Protein]-S8-aminomethyldihydrolipoyllysine + Tetrahydrofolate <=> Dihydrolipoylprotein + 5,10-Methylenetetrahydrofolate + Ammonia (R04125, EC 2.1.2.10). Catalysed by glycine cleavage system T protein (aminomethyltransferase): gcvT (NQV15_06685).
5,10-Methylenetetrahydrofolate <=> Dihydrofolate. dUMP + 5,10-Methylenetetrahydrofolate <=> Dihydrofolate + dTMP (R02101, EC 2.1.1.45). Catalysed by thymidylate synthase: NQV15_11365.
Dihydrofolate <=> Tetrahydrofolate. Tetrahydrofolate + NAD+ <=> Dihydrofolate + NADH + H+ (R00936, EC 1.5.1.3). Catalysed by dihydrofolate reductase: NQV15_11360.
Dihydrofolate <=> Tetrahydrofolate. Tetrahydrofolate + NADP+ <=> Dihydrofolate + NADPH + H+ (R00939, EC 1.5.1.3). Catalysed by dihydrofolate reductase: NQV15_11360.
5,10-Methylenetetrahydrofolate => 5-Methyltetrahydrofolate. 5-Methyltetrahydrofolate + NAD+ <=> 5,10-Methylenetetrahydrofolate + NADH + H+ (R07168, EC 1.5.1.54). Catalysed by methylenetetrahydrofolate reductase (NADH): metF (NQV15_06870).
5,10-Methenyltetrahydrofolate => Folinic acid. Folinic acid <=> 5,10-Methenyltetrahydrofolate + H2O (R02300, EC 2.1.2.10). Catalysed by glycine cleavage system T protein (aminomethyltransferase): gcvT.
Folinic acid => 5,10-Methenyltetrahydrofolate. ATP + Folinic acid + H+ <=> ADP + Orthophosphate + 5,10-Methenyltetrahydrofolate (R02301, EC 6.3.3.2). Catalysed by 5-formyltetrahydrofolate cyclo-ligase: NQV15_03140.
5,10-Methenyltetrahydrofolate => Tetrahydrofolate. 5'-Phosphoribosylglycinamide + 5,10-Methenyltetrahydrofolate + H2O <=> 5'-Phosphoribosyl-N-formylglycinamide + Tetrahydrofolate (R04326, EC 2.1.2.2). Catalysed by phosphoribosylglycinamide formyltransferase 1: purN (NQV15_14590).
10-Formyltetrahydrofolate => Tetrahydrofolate. 10-Formyltetrahydrofolate + H2O <=> Formate + Tetrahydrofolate (R00944, EC 3.5.1.10). Catalysed by formyltetrahydrofolate deformylase: purU (NQV15_00810).
10-Formyltetrahydrofolate <=> Tetrahydrofolate. 10-Formyltetrahydrofolate + 5'-Phosphoribosylglycinamide <=> Tetrahydrofolate + 5'-Phosphoribosyl-N-formylglycinamide (R04325, EC 2.1.2.2). Catalysed by phosphoribosylglycinamide formyltransferase 1: purN.
10-Formyltetrahydrofolate <=> Tetrahydrofolate. 10-Formyltetrahydrofolate + 1-(5'-Phosphoribosyl)-5-amino-4-imidazolecarboxamide <=> Tetrahydrofolate + 1-(5'-Phosphoribosyl)-5-formamido-4-imidazolecarboxamide (R04560, EC 2.1.2.3). Catalysed by phosphoribosylaminoimidazolecarboxamide formyltransferase / IMP cyclohydrolase: purH (NQV15_14585).
Folate => Tetrahydrofolate. Tetrahydrofolate + 2 NAD+ <=> Folate + 2 NADH + 2 H+ (R00937, EC 1.5.1.3). Catalysed by dihydrofolate reductase: NQV15_11360.
Folate => Tetrahydrofolate. Tetrahydrofolate + 2 NADP+ <=> Folate + 2 NADPH + 2 H+ (R00940, EC 1.5.1.3). Catalysed by dihydrofolate reductase: NQV15_11360.
Folate <=> Dihydrofolate. Dihydrofolate + NAD+ <=> Folate + NADH + H+ (R02235, EC 1.5.1.3). Catalysed by dihydrofolate reductase: NQV15_11360.
Folate <=> Dihydrofolate. Dihydrofolate + NADP+ <=> Folate + NADPH + H+ (R02236, EC 1.5.1.3). Catalysed by dihydrofolate reductase: NQV15_11360.

## Other genes on the map
gcvP (NQV15_09755): aminomethyl-transferring glycine dehydrogenase [K00281; EC 1.4.4.2]
lpdA (NQV15_06665): dihydrolipoyl dehydrogenase [K00382; EC 1.8.1.4]
gcvH (NQV15_09780): glycine cleavage system H protein [K02437]

## Modules complete in this genome
Tetrahydrofolate biosynthesis, GTP => THF (M00126)
Glycine cleavage system (M00621)
